Aminoacyl-tRNA synthetases in Arcticibacterium luteifluviistationis SM1504T

Genome GCF_003258705.1 (Bacteroidota); 21 of 26 orthologous groups present.

- AlaS, Alanyl-tRNA synthetase (COG0013; EC 6.1.1.7): DJ013_RS11260 (WP_111374248.1, 890 aa)
- AsnS, Aspartyl/asparaginyl-tRNA synthetase (COG0017; EC 6.1.1.22): DJ013_RS12410 (WP_111372124.1, 475 aa)
- ArgS, Arginyl-tRNA synthetase (COG0018; EC 6.1.1.19): DJ013_RS08275 (WP_111371270.1, 589 aa)
- AspS, Aspartyl-tRNA synthetase (COG0173; EC 6.1.1.12): DJ013_RS04860 (WP_111370632.1, 1101 aa), DJ013_RS21825 (WP_111374046.1, 582 aa)
- CysS, Cysteinyl-tRNA synthetase (COG0215; EC 6.1.1.16): DJ013_RS05995 (WP_111370843.1, 495 aa)
- GatA, Asp-tRNAAsn/Glu-tRNAGln amidotransferase A subunit or related amidase (COG0154; EC 6.3.5.7): DJ013_RS04865 (WP_111370633.1, 469 aa)
- GatB, Asp-tRNAAsn/Glu-tRNAGln amidotransferase B subunit (COG0064): DJ013_RS04860 (WP_111370632.1, 1101 aa)
- GRS1, Glycyl-tRNA synthetase (COG0423; EC 6.1.1.14): DJ013_RS13565 (WP_204356506.1, 494 aa)
- HisS, Histidyl-tRNA synthetase (COG0124; EC 6.1.1.21): DJ013_RS05035 (WP_111370664.1, 499 aa)
- IleS, Isoleucyl-tRNA synthetase (COG0060; EC 6.1.1.5): DJ013_RS06975 (WP_111371025.1, 1126 aa)
- LeuS, Leucyl-tRNA synthetase (COG0495; EC 6.1.1.4): DJ013_RS01745 (WP_111370067.1, 936 aa)
- LysU, Lysyl-tRNA synthetase (class II) (COG1190; EC 6.1.1.6): DJ013_RS14135 (WP_111372482.1, 571 aa)
- MetG, Methionyl-tRNA synthetase (COG0143; EC 6.1.1.10): DJ013_RS15560 (WP_111372871.1, 681 aa)
- PheS, Phenylalanyl-tRNA synthetase alpha subunit (COG0016; EC 6.1.1.20): DJ013_RS08090 (WP_111374209.1, 342 aa)
- PheT, Phenylalanyl-tRNA synthetase beta subunit (COG0072; EC 6.1.1.20): DJ013_RS05090 (WP_111370675.1, 807 aa)
- ProS, Prolyl-tRNA synthetase (COG0442; EC 6.1.1.15): DJ013_RS21060 (WP_111373903.1, 489 aa)
- SerS, Seryl-tRNA synthetase (COG0172; EC 6.1.1.11): DJ013_RS16735 (WP_111373097.1, 423 aa)
- TrpS, Tryptophanyl-tRNA synthetase (COG0180; EC 6.1.1.2): DJ013_RS05340 (WP_111370719.1, 325 aa)
- TyrS, Tyrosyl-tRNA synthetase (COG0162; EC 6.1.1.1): DJ013_RS15990 (WP_111372956.1, 435 aa)
- ThrS, Threonyl-tRNA synthetase (COG0441; EC 6.1.1.3): DJ013_RS10425 (WP_111371753.1, 649 aa)
- ValS, Valyl-tRNA synthetase (COG0525; EC 6.1.1.9): DJ013_RS07810 (WP_111371184.1, 874 aa)
Not found in this genome: GatC (COG0721), GlyS (COG0751), GlyQ (COG0752), LysS (COG1384), SepRS (COG2024)
